One subsystem of Gemmobacter-aquarius (paromita98/RECONSTRUCTION-OF-GENOME-SCALE-METABOLIC-MODEL), a genome-scale metabolic model of Paragemmobacter aquarius: 3 reactions and 2 genes.

reaction | equation | compartment | EC | gene rule | PMID
L-phenylalanine:pyruvate aminotransferase | Pyruvate + L-Phenylalanine ⇌ L-Alanine + Phenylpyruvate | cytosol | 2.6.1.58 | - | -
L-tyrosine:pyruvate aminotransferase | Pyruvate + L-Tyrosine ⇌ L-Alanine + p-hydroxyphenylpyruvate | cytosol | 2.6.1.58 | - | -
L-Phenylalanine:2-oxoglutarate aminotransferase | 2-Oxoglutarate + L-Phenylalanine ⇌ L-Glutamate + Phenylpyruvate | cytosol | 2.6.1.1, 2.6.1.57, 2.6.1.27 | NZ_CP028918_1_2445599_2446780 or NZ_CP028918_1_351560_352732 | -

Subsystem: L-homophenylalanine biosynthesis